A KEGG organism pathway
Organism: Rhodocytophaga rosea (Prokaryotes > Bacteria > Bacteroidota > Rhodocytophaga)
The steps and any description are KEGG's general ones. This genome's genes are matched to them by orthology.

Genes:
  GXP67_24390: OmpA family protein [K02557]
  GXP67_03630: RNA polymerase sigma factor RpoD/SigA [K03086]
  GXP67_28705: RNA polymerase sigma factor RpoD/SigA [K03086]
  GXP67_32695: RNA polymerase sigma factor RpoD/SigA [K03086]
  rpoN (GXP67_15330): RNA polymerase factor sigma-54 [K03092]

Name of this pathway: Flagellar assembly - Rhodocytophaga rosea
KEGG pathway rhoz02040
Class: Cellular Processes > Cell motility
